Glycogen biosynthesis in Bifidobacterium platyrrhinorum

Class: Glycan biosynthesis. Proteins placed by automatic annotation (unreviewed entries).

Member: glucose-1-phosphate adenylyltransferase (EC 2.7.7.27). Genes: glgC (GFD21_02225, A0A6L9SQ00)
  alpha-D-glucose 1-phosphate + ATP + H(+) = ADP-alpha-D-glucose + diphosphate [RHEA:12120]
Other members. Genes: glgB (GFD21_07970, A0A6L9SV14)
